L-methionine biosynthesis via salvage pathway in Pseudofrankia asymbiotica

Class: Amino-acid biosynthesis. Proteins placed by automatic annotation (unreviewed entries).

Sub-pathway: L-methionine from S-methyl-5-thio-alpha-D-ribose 1-phosphate
Step 5 of 6: acireductone dioxygenase (Ni(2+)-requiring) (EC 1.13.11.53); acireductone dioxygenase (Fe(2+)-requiring) (EC 1.13.11.54). Genes: mtnD (BL253_15950, A0A1V2IC55)
  1,2-dihydroxy-5-(methylsulfanyl)pent-1-en-3-one + O2 = 3-(methylsulfanyl)propanoate + CO + formate + 2 H(+) [RHEA:14161]
  1,2-dihydroxy-5-(methylsulfanyl)pent-1-en-3-one + O2 = 4-methylsulfanyl-2-oxobutanoate + formate + 2 H(+) [RHEA:24504]
